Methylglyoxal degradation in Sedimenticola selenatireducens

Class: Secondary metabolite metabolism. Proteins placed by automatic annotation (unreviewed entries).

Sub-pathway: (R)-lactate from methylglyoxal
Step 1 of 2: lactoylglutathione lyase (EC 4.4.1.5). Genes: gloA (FHP88_05840, A0A557SHR9)
  (R)-S-lactoylglutathione = methylglyoxal + glutathione [RHEA:19069]
Step 2 of 2: hydroxyacylglutathione hydrolase (EC 3.1.2.6). Genes: gloB (FHP88_01520, A0A557SLS3)
  an S-(2-hydroxyacyl)glutathione + H2O = a 2-hydroxy carboxylate + glutathione + H(+) [RHEA:21864]
